Pathway: Mycolic acid biosynthesis - Pseudalkalibacillus nanhaiensis
KEGG pathway pnh00074
Organism: Pseudalkalibacillus nanhaiensis (Prokaryotes > Bacteria > Bacilli > Pseudalkalibacillus)
The steps and any description are KEGG's general ones. This genome's genes are matched to them by orthology.
Only part of this genome's gene assignments is listed here.
Class: Metabolism > Lipid metabolism

Mycolic acids are alpha-alkyl, beta-hydroxy long-chain fatty acids, which are essential components of the cell walls of mycobacteria and related bacteria such as Nocardia and Rhodococcus. The structures of mycolic acids are composed of a meromycolic chain and an alpha-branch. Functional groups and carbon chain lengths vary depending on the genus, species and strain levels of bacteria. Corynebacteria also synthesize mycolic acids, called corynomycolic acids, which are shorter and less modified than mycobacterial mycolic acids. In mycobacteria, the biosynthetic pathway starts with de novo synthesis and elongation of fatty acids by FAS I and FAS II, respectively. FAS II products undergo further elongation, desaturation and modification to produce meromycolic acids, while carboxylation of very-long-chain acyl-CoA further elongated by FAS I yields carboxyacyl-CoA (alpha-branch). Mycolic beta-ketoester formed by condensation of the activated meromycolic chain and the carboxylated acyl chain, upon reduction, leads to the mature mycolate, TMM (trehalose monomycolate). Mycolyltransferase (Ag85) then catalyzes the transfer of a mycolate from TMM to the cell wall arabinogalactan and to other TMMs to form mAGP and TDM (trehalose dimycolate), respectively.

## Reactions
Apo-[acyl-carrier protein] => Acyl-carrier protein. CoA + Apo-[acyl-carrier protein] <=> Adenosine 3',5'-bisphosphate + Acyl-carrier protein (R01625, EC 2.7.8.7). Catalysed by holo-[acyl-carrier protein] synthase: acpS (V1497_01395).
